Organism: Rhodocytophaga rosea 172606-1, genome GCF_010119975.1 (Bacteroidota); 10 of 11 orthologous groups of one pathway present.

- Gdh, Glucose 1-dehydrogenase (COG1063; EC 1.1.1.47): GXP67_RS03995 (WP_162441962.1, 341 aa), GXP67_RS05035 (WP_162442146.1, 710 aa), GXP67_RS08980 (WP_162442832.1, 385 aa), GXP67_RS10255 (WP_162443044.1, 396 aa), GXP67_RS12630 (WP_162443445.1, 384 aa), GXP67_RS16455 (WP_162444133.1, 339 aa), GXP67_RS36040 (WP_162447618.1, 338 aa)
- Gld, Glucose 1-dehydrogenase (COG2303; EC 1.1.5.9): GXP67_RS00955 (WP_162441428.1, 473 aa), GXP67_RS09125 (WP_162442859.1, 568 aa), GXP67_RS10490 (WP_162443086.1, 581 aa), GXP67_RS18340 (WP_162444468.1, 563 aa), GXP67_RS30635 (WP_162446663.1, 572 aa), GXP67_RS33945 (WP_162447233.1, 570 aa), GXP67_RS35140 (WP_162447454.1, 571 aa)
- Gnl, Gluconolactonase (COG3386; EC 3.1.1.17): GXP67_RS08860 (WP_162442814.1, 1437 aa), GXP67_RS09340 (WP_232065067.1, 300 aa), GXP67_RS14550 (WP_232065284.1, 285 aa), GXP67_RS14875 (WP_162443848.1, 339 aa), GXP67_RS24960 (WP_162445640.1, 356 aa), GXP67_RS36015 (WP_162447613.1, 584 aa), GXP67_RS36165 (WP_162447639.1, 317 aa)
- GntK, Gluconate kinase (COG3265; EC 2.7.1.12): GXP67_RS03955 (WP_162441956.1, 163 aa)
- GntF, Gluconate kinase (COG1070; EC 2.7.1.12): GXP67_RS01570 (WP_162441542.1, 465 aa), GXP67_RS07150 (WP_162442501.1, 474 aa), GXP67_RS27385 (WP_162446077.1, 498 aa)
- Gad, Gluconate dehydratase (COG4948; EC 4.2.1.39): GXP67_RS00490 (WP_162441343.1, 499 aa), GXP67_RS07010 (WP_162442479.1, 461 aa), GXP67_RS08120 (WP_317170122.1, 304 aa), GXP67_RS15760 (WP_162444011.1, 426 aa), GXP67_RS16820 (WP_162444200.1, 487 aa), GXP67_RS16825 (WP_162444201.1, 491 aa), GXP67_RS22250 (WP_162445153.1, 413 aa), GXP67_RS34375 (WP_162447314.1, 337 aa), GXP67_RS36120 (WP_232064812.1, 454 aa), GXP67_RS36145 (WP_162447635.1, 414 aa)
- CutA, Glyceraldehyde dehydrogenase large chain (COG1529; EC 1.2.99.8): GXP67_RS06625 (WP_162442413.1, 745 aa), GXP67_RS11860 (WP_162443318.1, 752 aa), GXP67_RS13985 (WP_162443680.1, 707 aa), GXP67_RS28965 (WP_162446369.1, 794 aa), GXP67_RS30220 (WP_162446592.1, 720 aa), GXP67_RS30270 (WP_162446600.1, 715 aa), GXP67_RS30625 (WP_162446661.1, 737 aa), GXP67_RS30705 (WP_162446674.1, 715 aa), GXP67_RS32200 (WP_232064729.1, 727 aa), GXP67_RS32205 (WP_162446913.1, 725 aa)
- CutB, Glyceraldehyde dehydrogenase medium chain (COG1319; EC 1.2.99.8): GXP67_RS06620 (WP_162442412.1, 339 aa), GXP67_RS13990 (WP_162443681.1, 335 aa), GXP67_RS28960 (WP_162446368.1, 277 aa)
- CutC, Glyceraldehyde dehydrogenase small chain (COG2080; EC 1.2.99.8): GXP67_RS06615 (WP_162442411.1, 161 aa), GXP67_RS11865 (WP_162443319.1, 156 aa), GXP67_RS13995 (WP_162443682.1, 273 aa), GXP67_RS28970 (WP_162446370.1, 158 aa), GXP67_RS30620 (WP_162446660.1, 164 aa), GXP67_RS30700 (WP_162446673.1, 153 aa), GXP67_RS32195 (WP_162446912.1, 159 aa)
- GckA, Glycerate 2-kinase (COG2379; EC 2.7.1.165): GXP67_RS17525 (WP_162444322.1, 444 aa)
Not found in this genome: GarK (COG1929)

Pathway or system: Non-phosphorylated Entner-Doudoroff pathway.
